# Potri.002G081000 targets

Organism: Populus trichocarpa
Source: PlantRegMap
Method: promoter scan with the factor's binding motif, no further support

Genes with the motif in their promoter (434):
Potri.001G001400, Potri.001G011600, Potri.001G011700, Potri.001G025600, Potri.001G030600, Potri.001G031800, Potri.001G048800, Potri.001G058100, Potri.001G071200, Potri.001G080500, Potri.001G090900, Potri.001G102000, Potri.001G102100, Potri.001G109200, Potri.001G113900, Potri.001G118200, Potri.001G146100, Potri.001G162000, Potri.001G171600, Potri.001G178900, Potri.001G208500, Potri.001G234800, Potri.001G237900, Potri.001G239600, Potri.001G245100,
Potri.001G268500, Potri.001G268600, Potri.001G271600, Potri.001G272400, Potri.001G273000, Potri.001G286600, Potri.001G286700, Potri.001G307500, Potri.001G326400, Potri.001G327000, Potri.001G337900, Potri.001G338900, Potri.001G351400, Potri.001G358700, Potri.001G366400, Potri.001G368000, Potri.001G370900, Potri.001G373200, Potri.001G387100, Potri.001G401900, Potri.001G404400, Potri.001G406300, Potri.001G417700, Potri.001G419800, Potri.001G430700,
Potri.001G436100, Potri.001G463700, Potri.002G008100, Potri.002G011400, Potri.002G032700, Potri.002G034600, Potri.002G047300, Potri.002G055100, Potri.002G064200, Potri.002G064300, Potri.002G071200, Potri.002G071300, Potri.002G082100, Potri.002G091600, Potri.002G104700, Potri.002G108900, Potri.002G110700, Potri.002G118600, Potri.002G129400, Potri.002G130500, Potri.002G130800, Potri.002G135500, Potri.002G162900, Potri.002G163500, Potri.002G170300,
Potri.002G178000, Potri.002G180700, Potri.002G197900, Potri.002G226700, Potri.003G000100, Potri.003G014500, Potri.003G017100, Potri.003G049300, Potri.003G056700, Potri.003G058900, Potri.003G059300, Potri.003G062400, Potri.003G067700, Potri.003G080000, Potri.003G103900, Potri.003G111900, Potri.003G133400, Potri.003G136700, Potri.003G143900, Potri.003G151900, Potri.003G160500, Potri.003G169100, Potri.003G178200, Potri.003G179900, Potri.003G180600,
Potri.003G181100, Potri.003G190200, Potri.003G197700, Potri.003G205200, Potri.003G208600, Potri.003G208700, Potri.004G002700, Potri.004G003100, Potri.004G003200, Potri.004G004000, Potri.004G009100, Potri.004G021500, Potri.004G024300, Potri.004G024500, Potri.004G024600, Potri.004G024800, Potri.004G025200, Potri.004G025400, Potri.004G026000, Potri.004G027200, Potri.004G040100, Potri.004G040200, Potri.004G046400, Potri.004G051800, Potri.004G063900,
Potri.004G075800, Potri.004G086000, Potri.004G088000, Potri.004G088400, Potri.004G095800, Potri.004G133800, Potri.004G139000, Potri.004G143300, Potri.004G152000, Potri.004G156000, Potri.004G159000, Potri.004G170100, Potri.004G183300, Potri.004G184300, Potri.004G185100, Potri.004G195600, Potri.004G207200, Potri.004G212800, Potri.004G222300, Potri.004G234000, Potri.005G002100, Potri.005G004400, Potri.005G009400, Potri.005G009500, Potri.005G015800,
Potri.005G034000, Potri.005G071800, Potri.005G086700, Potri.005G097600, Potri.005G122000, Potri.005G131400, Potri.005G132000, Potri.005G157100, Potri.005G157300, Potri.005G157500, Potri.005G165800, Potri.005G172800, Potri.005G182000, Potri.005G188200, Potri.005G195000, Potri.005G199700, Potri.005G202700, Potri.005G205200, Potri.005G208200, Potri.005G228800, Potri.005G231500, Potri.005G233500, Potri.005G238700, Potri.005G244100, Potri.005G250200,
Potri.005G258600, Potri.006G005500, Potri.006G013700, Potri.006G029300, Potri.006G038700, Potri.006G044200, Potri.006G049600, Potri.006G069800, Potri.006G071400, Potri.006G081400, Potri.006G085800, Potri.006G089800, Potri.006G090800, Potri.006G101500, Potri.006G116100, Potri.006G117900, Potri.006G123000, Potri.006G146300, Potri.006G160400, Potri.006G165700, Potri.006G170700, Potri.006G172100, Potri.006G218000, Potri.006G218200, Potri.006G249300,
Potri.006G250200, Potri.006G257300, Potri.006G269200, Potri.006G279700, Potri.007G001200, Potri.007G005600, Potri.007G050300, Potri.007G074400, Potri.007G077300, Potri.007G100900, Potri.007G108100, Potri.007G112700, Potri.007G116900, Potri.007G125700, Potri.007G126900, Potri.007G135700, Potri.007G143300, Potri.007G145500, Potri.007G145700, Potri.008G021500, Potri.008G029300, Potri.008G036900, Potri.008G038300, Potri.008G050100, Potri.008G059800,
Potri.008G070200, Potri.008G080800, Potri.008G082600, Potri.008G099900, Potri.008G105000, Potri.008G105800, Potri.008G116800, Potri.008G118600, Potri.008G124400, Potri.008G125900, Potri.008G127900, Potri.008G141000, Potri.008G141700, Potri.008G144300, Potri.008G161400, Potri.008G184500, Potri.008G210100, Potri.008G220900, Potri.008G223400, Potri.009G000100, Potri.009G003200, Potri.009G004600, Potri.009G026500, Potri.009G055600, Potri.009G062000,
Potri.009G070300, Potri.009G079900, Potri.009G080400, Potri.009G083900, Potri.009G084200, Potri.009G086700, Potri.009G088300, Potri.009G092700, Potri.009G094700, Potri.009G099500, Potri.009G102200, Potri.009G111000, Potri.009G112100, Potri.009G129300, Potri.009G150200, Potri.009G163700, Potri.010G002100, Potri.010G002600, Potri.010G045500, Potri.010G062100, Potri.010G070200, Potri.010G079300, Potri.010G090900, Potri.010G094500, Potri.010G116600,
Potri.010G139100, Potri.010G168900, Potri.010G179300, Potri.010G189100, Potri.010G206200, Potri.010G219700, Potri.010G219800, Potri.010G227100, Potri.010G236100, Potri.010G238300, Potri.010G243300, Potri.010G245200, Potri.010G253200, Potri.010G255100, Potri.011G003300, Potri.011G011300, Potri.011G021500, Potri.011G026200, Potri.011G028400, Potri.011G029500, Potri.011G030500, Potri.011G030600, Potri.011G030800, Potri.011G039500, Potri.011G045000,
Potri.011G076500, Potri.011G091800, Potri.011G110900, Potri.011G119300, Potri.011G134600, Potri.011G149400, Potri.011G161900, Potri.012G023900, Potri.012G029100, Potri.012G057500, Potri.012G059200, Potri.012G067100, Potri.012G069800, Potri.012G077100, Potri.012G082100, Potri.012G083600, Potri.012G093200, Potri.012G112300, Potri.012G113000, Potri.013G005100, Potri.013G009500, Potri.013G018200, Potri.013G020600, Potri.013G049400, Potri.013G051000,
Potri.013G074000, Potri.013G077600, Potri.013G089900, Potri.013G097300, Potri.013G106200, Potri.013G106700, Potri.013G117000, Potri.013G134800, Potri.013G153400, Potri.013G159600, Potri.014G004300, Potri.014G018600, Potri.014G024700, Potri.014G026200, Potri.014G052500, Potri.014G056700, Potri.014G062800, Potri.014G067900, Potri.014G070100, Potri.014G071200, Potri.014G080500, Potri.014G089200, Potri.014G113500, Potri.014G129400, Potri.014G149800,
Potri.014G169900, Potri.014G181400, Potri.014G183700, Potri.015G012400, Potri.015G016600, Potri.015G041100, Potri.015G041700, Potri.015G044500, Potri.015G051100, Potri.015G056300, Potri.015G071900, Potri.015G076500, Potri.015G079800, Potri.015G107200, Potri.015G113200, Potri.015G125800, Potri.015G136600, Potri.015G145600, Potri.016G024800, Potri.016G041600, Potri.016G059400, Potri.016G088000, Potri.016G105700, Potri.016G123300, Potri.016G124600,
Potri.016G128500, Potri.016G135000, Potri.016G138400, Potri.017G002100, Potri.017G006200, Potri.017G022500, Potri.017G032200, Potri.017G050000, Potri.017G096100, Potri.017G100200, Potri.017G102800, Potri.017G104400, Potri.017G106300, Potri.017G108200, Potri.017G110700, Potri.017G115400, Potri.017G121700, Potri.017G122700, Potri.017G125900, Potri.017G148800, Potri.017G152300, Potri.018G023000, Potri.018G024000, Potri.018G030700, Potri.018G055100,
Potri.018G058800, Potri.018G071100, Potri.018G082800, Potri.018G083200, Potri.018G104900, Potri.018G105900, Potri.018G150800, Potri.019G053300, Potri.019G055000, Potri.019G093000, Potri.019G123900, Potri.019G127800, Potri.T010300, Potri.T022000, Potri.T022600, Potri.T026200, Potri.T030400, Potri.T034800, Potri.T036100, Potri.T058500, Potri.T090800, Potri.T094900, Potri.T099800, Potri.T102800, Potri.T112400,
Potri.T128300, Potri.T139600, Potri.T143900, Potri.T153900, Potri.T157100, Potri.T164800, Potri.T164900, Potri.T172800, Potri.T178500
